Prephenate biosynthesis in Aquipseudomonas ullengensis

Class: Metabolic intermediate biosynthesis. Proteins placed by automatic annotation (unreviewed entries).

Sub-pathway: prephenate from chorismate
Step 1 of 1: chorismate mutase (EC 5.4.99.5); prephenate dehydratase (EC 4.2.1.51). Genes: pheA (H3H51_08115, A0A7W4QCH7)
  chorismate = prephenate [RHEA:13897]
  prephenate + H(+) = 3-phenylpyruvate + CO2 + H2O [RHEA:21648]
